Organism: Mucilaginibacter yixingensis. Proteins placed by automatic annotation (unreviewed entries).

Sub-pathway: D-glyceraldehyde 3-phosphate and glycerone phosphate from D-glucose
Step 2 of 4: glucose-6-phosphate isomerase (EC 5.3.1.9). Genes: pgi (C8P68_106176, A0A2T5J733)
  alpha-D-glucose 6-phosphate = beta-D-fructose 6-phosphate [RHEA:11816]
Step 3 of 4: 6-phosphofructokinase (EC 2.7.1.11). Genes: pfkA (C8P68_102674, A0A2T5JDK8), pfkA (C8P68_101887, A0A2T5JGU5)
  beta-D-fructose 6-phosphate + ATP = beta-D-fructose 1,6-bisphosphate + ADP + H(+) [RHEA:16109]
Step 4 of 4: fructose-bisphosphate aldolase (EC 4.1.2.13). Genes: C8P68_103288 (A0A2T5JB80), C8P68_101566 (A0A2T5JFX0)
  beta-D-fructose 1,6-bisphosphate = D-glyceraldehyde 3-phosphate + dihydroxyacetone phosphate [RHEA:14729]

Sub-pathway: D-glyceraldehyde 3-phosphate from glycerone phosphate
Step 1 of 1: triose-phosphate isomerase (EC 5.3.1.1). Genes: tpiA (C8P68_101482, A0A2T5JFP3)
  D-glyceraldehyde 3-phosphate = dihydroxyacetone phosphate [RHEA:18585]

Sub-pathway: pyruvate from D-glyceraldehyde 3-phosphate
Step 2 of 5: phosphoglycerate kinase (EC 2.7.2.3). Genes: pgk (C8P68_101531, A0A2T5JFU7)
  (2R)-3-phosphoglycerate + ATP = (2R)-3-phospho-glyceroyl phosphate + ADP [RHEA:14801]
Step 3 of 5: phosphoglycerate mutase (2,3-diphosphoglycerate-dependent) (EC 5.4.2.11); phosphoglycerate mutase (2,3-diphosphoglycerate-independent) (EC 5.4.2.12). Genes: gpmA (C8P68_104408, A0A2T5JA48), gpmI (C8P68_101228, A0A2T5JEY8)
  (2R)-2-phosphoglycerate = (2R)-3-phosphoglycerate [RHEA:15901]
Step 4 of 5: phosphopyruvate hydratase (EC 4.2.1.11). Genes: eno (C8P68_101148, A0A2T5JES9)
  (2R)-2-phosphoglycerate = phosphoenolpyruvate + H2O [RHEA:10164]
Step 5 of 5: pyruvate kinase (EC 2.7.1.40). Genes: C8P68_105139 (A0A2T5J8B8)
  pyruvate + ATP = phosphoenolpyruvate + ADP + H(+) [RHEA:18157]

Pathway: glycolysis (carbohydrate degradation) in Mucilaginibacter yixingensis.
